Methylglyoxal degradation in Jaminaea rosea

Class: Secondary metabolite metabolism. Proteins placed by automatic annotation (unreviewed entries).

Sub-pathway: (R)-lactate from methylglyoxal
Step 2 of 2: hydroxyacylglutathione hydrolase (EC 3.1.2.6). Genes: BDZ90DRAFT_267320 (A0A316UN68)
  an S-(2-hydroxyacyl)glutathione + H2O = a 2-hydroxy carboxylate + glutathione + H(+) [RHEA:21864]

Not placed at a step:
Other members. Genes: BDZ90DRAFT_251167 (A0A316UXB7)
